Protein homeostasis > ubiquitin-proteasome system > 26S proteasome > 19S regulatory particle > non-ATPase components > regulatory component RPN5
Sorghum bicolor, MapMan bin assignment (PLAZA 5.0)

Identifier: 19.2.5.2.2.4
Parent bin: Protein homeostasis > ubiquitin-proteasome system > 26S proteasome > 19S regulatory particle > non-ATPase components

Genes assigned to this bin (2):
- LOC8061407 (26S proteasome non-ATPase regulatory subunit 12 homolog A)
- LOC8055345 (26S proteasome non-ATPase regulatory subunit 12 homolog A)
